L-kynurenine degradation in Antarcticimicrobium sediminis

Class: Amino-acid degradation. Proteins placed by automatic annotation (unreviewed entries).

Sub-pathway: L-alanine and anthranilate from L-kynurenine
Step 1 of 1: kynureninase (EC 3.7.1.3). Genes: kynU (E1B25_10050, A0A4R5EUG9)
  L-kynurenine + H2O = anthranilate + L-alanine + H(+) [RHEA:16813]
  3-hydroxy-L-kynurenine + H2O = 3-hydroxyanthranilate + L-alanine + H(+) [RHEA:25143]
